One carbon pool by folate in unclassified Porphyromonas (metagenomic species pangenome msp_1600)
Subsystem of Gut microbiome atlas model msp_1600, a genome-scale metabolic model of unclassified Porphyromonas (metagenomic species pangenome msp_1600). It holds 15 reactions.
The model file names no subsystems; reactions are grouped by the subsystem or pathway that their identifiers have in BiGG, VMH, KEGG or MetaCyc, so a group may be only a fragment of its pathway.

- NADH + H+ + Dihydrofolate => NAD + Tetrahydrofolate in the cytosol. 5,6,7,8-Tetrahydrofolate:NAD+ oxidoreductase (EC 1.5.1.3), no gene assigned.
- ATP + Formate + Tetrahydrofolate => ADP + Phosphate + 10-Formyltetrahydrofolate in the cytosol. Formate:tetrahydrofolate ligase (ADP-forming) (EC 3.5.4.9, 6.3.4.3), no gene assigned.
- H2O + 5-10-Methenyltetrahydrofolate <=> H+ + 10-Formyltetrahydrofolate in the cytosol. 5,10-Methenyltetrahydrofolate 5-hydrolase(decyclizing) (EC 3.5.4.9, 6.3.4.3), no gene assigned.
- 10-Formyltetrahydrofolate + L-Methionyl-tRNA => H+ + Tetrahydrofolate + N-Formylmethionyl-tRNA in the cytosol. 10-Formyltetrahydrofolate:L-methionyl-tRNA N-formyltransferase (EC 2.1.2.9), no gene assigned.
- 2 NADP + Tetrahydrofolate => 2 NADPH + 2 H+ + Folate in the cytosol. dihydrofolate reductase (EC 1.5.1.3), no gene assigned.
- 2 NAD + Tetrahydrofolate <=> 2 NADH + 2 H+ + Folate in the cytosol. 5,6,7,8-Tetrahydrofolate:NAD+ oxidoreductase (EC 1.5.1.3), no gene assigned.
- NADPH + H+ + Dihydrofolate => NADP + Tetrahydrofolate in the cytosol. 5,6,7,8-Tetrahydrofolate:NADP+ oxidoreductase (EC 1.5.1.3), no gene assigned.
- NADP + 5-10-Methylenetetrahydrofolate <=> NADPH + 5-10-Methenyltetrahydrofolate in the cytosol. 5,10-methylenetetrahydrofolate:NADP+ oxidoreductase (EC 1.5.1.5), no gene assigned.
- H2O + 5-10-Methenyltetrahydrofolate + GAR => 2 H+ + Tetrahydrofolate + N-Formyl-GAR in the cytosol. rxn03005 (EC 2.1.2.2), no gene assigned.
- NAD + Dihydrofolate => NADH + H+ + Folate in the cytosol. Dihydrofolate:NAD+ oxidoreductase (EC 1.5.1.3), no gene assigned.
- NADP + Dihydrofolate => NADPH + H+ + Folate in the cytosol. Dihydrofolate:NADP+ oxidoreductase (EC 1.5.1.3), no gene assigned.
- ATP + 5-Formyltetrahydrofolate => ADP + Phosphate + 5-10-Methenyltetrahydrofolate in the cytosol. 5-Formyltetrahydrofolate cyclo-ligase (ADP-forming) (EC 6.3.3.2), no gene assigned.
- 2 H+ + 5-Formiminotetrahydrofolate => NH3 + 5-10-Methenyltetrahydrofolate in the cytosol. 5-Formiminotetrahydrofolate ammonia-lyase (cyclizing) (EC 4.3.1.4), no gene assigned.
- L-Glutamate + 5-Formyltetrahydrofolate => H+ + Tetrahydrofolate + N-Formyl-L-glutamate in the cytosol. 5-Formyltetrahydrofolate:L-glutamate N-formiminotransferase (EC 2.1.2.5), no gene assigned.
- NADH + H+ + 5-10-Methylenetetrahydrofolate => NAD + 5-Methyltetrahydrofolate in the cytosol. 5-methyltetrahydrofolate:NAD+ oxidoreductase (EC 1.5.1.20), no gene assigned.